Organism: Zea mays Oh43
Source: MaizeGDB_E2P2_Oh43 E2P2 pathway table (computationally predicted pathway/genome database)

Reaction steps:
1. a 2,3,4-saturated fatty acyl-[acp] + a malonyl-[acp] + H+ => a 3-oxoacyl-[acyl-carrier protein] + CO2 + a soluble [acyl-carrier protein] (EC 2.3.1.179, 2.3.1.41)
   enzyme: beta-ketoacyl-[acyl-carrier-protein] synthase II, encoded by Zm00039ab110120, Zm00039ab334160, Zm00039ab400700
2. a 3-oxoacyl-[acyl-carrier protein] + NADPH + H+ => a (3R)-3-hydroxyacyl-[acyl-carrier protein] + NADP+ (EC 1.1.1.100)
   no enzyme is linked to this step in the database
3. a (3R)-3-hydroxyacyl-[acyl-carrier protein] => a trans-2-enoyl-[acyl-carrier protein] + H2O (EC 4.2.1.59)
   no enzyme is linked to this step in the database
4. a trans-2-enoyl-[acyl-carrier protein] + NADH + H+ => a 2,3,4-saturated fatty acyl-[acp] + NAD+ (EC 1.3.1.9)
   enzyme: enoyl-[acyl-carrier-protein] reductase (NADH), encoded by Zm00039ab026470, Zm00039ab034430, Zm00039ab178160, Zm00039ab314810
5. NADPH + a trans-2-enoyl-[acyl-carrier protein] + H+ => a 2,3,4-saturated fatty acyl-[acp] + NADP+ (EC 1.3.1.10, 1.3.1.104, 1.3.1.39)
   no enzyme is linked to this step in the database
   follows step 3

Genes (7): Zm00039ab110120, Zm00039ab334160, Zm00039ab400700, Zm00039ab026470, Zm00039ab034430, Zm00039ab178160, Zm00039ab314810

Pathway name: fatty acid elongation -- saturated

Identifier: FASYN-ELONG-PWY
Pathway class: Fatty Acid Biosynthesis
Linked pathways: an acetoacetyl-[acp] -> fatty acid biosynthesis initiation I
Evidence in the reference record: experimental

Summary (from the reference record of this pathway):
The existence of this pathway in Arabidopsis is supported by literature evidence. The computational assignments of enzymes and genes to the pathway remain to be validated. Condensing enzymes, KAS I and KAS II are responsible for the elongation steps from C4 to C16, and from C16 to C18, respectively.
